# EDAR
Organism: Pan troglodytes

Ligands in cell-cell communication lists:
- EDA: listed by ConnectomeDB2025; inferred from the human pair; PMID 11039935, 11309369